# Valine, leucine and isoleucine degradation - Chitinophaga sancti
KEGG pathway csac00280
Organism: Chitinophaga sancti (Prokaryotes > Bacteria > Bacteroidota > Chitinophaga)
The steps and any description are KEGG's general ones. This genome's genes are matched to them by orthology.
Class: Metabolism > Amino acid metabolism

Propanoyl-CoA metabolism, propanoyl-CoA => succinyl-CoA (module M00741, partly present)
(1) Propanoyl-CoA => (S)-Methylmalonyl-CoA. ATP + Propanoyl-CoA + HCO3- <=> ADP + Orthophosphate + (S)-Methylmalonyl-CoA (R01859, EC 6.4.1.3). Catalysed by propionyl-CoA carboxylase beta subunit: SIO70_12695.
(2) (S)-Methylmalonyl-CoA <=> (R)-Methylmalonyl-CoA. (R)-Methylmalonyl-CoA <=> (S)-Methylmalonyl-CoA (R02765, EC 5.1.99.1). Catalysed by methylmalonyl-CoA/ethylmalonyl-CoA epimerase: mce (SIO70_02740).
(3) (R)-Methylmalonyl-CoA <=> Succinyl-CoA (R00833, EC 5.4.99.2). Catalysed by methylmalonyl-CoA mutase, N-terminal domain: SIO70_27610; methylmalonyl-CoA mutase, C-terminal domain: SIO70_02815.

Further reactions
* L-Leucine <=> 4-Methyl-2-oxopentanoate. L-Leucine + 2-Oxoglutarate <=> 4-Methyl-2-oxopentanoate + L-Glutamate (R01090, EC 2.6.1.42). Catalysed by branched-chain amino acid aminotransferase: SIO70_09205, SIO70_10980, SIO70_31670.
* 4-Methyl-2-oxopentanoate + Thiamin diphosphate => 3-Methyl-1-hydroxybutyl-ThPP. 4-Methyl-2-oxopentanoate + Thiamin diphosphate <=> 3-Methyl-1-hydroxybutyl-ThPP + CO2 (R07601, EC 1.2.4.4). Catalysed by 2-oxoisovalerate dehydrogenase E1 component: SIO70_05340, SIO70_08970.
* 3-Methyl-1-hydroxybutyl-ThPP + Enzyme N6-(lipoyl)lysine <=> [Dihydrolipoyllysine-residue (2-methylpropanoyl)transferase] S-(3-methylbutanoyl)dihydrolipoyllysine + Thiamin diphosphate (R07602, EC 1.2.4.4). Catalysed by 2-oxoisovalerate dehydrogenase E1 component: SIO70_05340, SIO70_08970.
* Enzyme N6-(dihydrolipoyl)lysine => Enzyme N6-(lipoyl)lysine. Enzyme N6-(dihydrolipoyl)lysine + NAD+ <=> Enzyme N6-(lipoyl)lysine + NADH + H+ (R07618, EC 1.8.1.4). Catalysed by dihydrolipoyl dehydrogenase: lpdA (SIO70_27635).
* 3-Methylcrotonyl-CoA => 3-Methylglutaconyl-CoA. ATP + 3-Methylcrotonyl-CoA + HCO3- <=> ADP + Orthophosphate + 3-Methylglutaconyl-CoA (R04138, EC 6.4.1.4). Catalysed by 3-methylcrotonyl-CoA carboxylase beta subunit: SIO70_21845.
* (S)-3-Hydroxy-3-methylglutaryl-CoA => Acetoacetate. (S)-3-Hydroxy-3-methylglutaryl-CoA <=> Acetyl-CoA + Acetoacetate (R01360, EC 4.1.3.4). Catalysed by hydroxymethylglutaryl-CoA lyase: SIO70_25870.
* 3-Methyl-2-oxobutanoic acid + Thiamin diphosphate => 2-Methyl-1-hydroxypropyl-ThPP. 3-Methyl-2-oxobutanoic acid + Thiamin diphosphate <=> 2-Methyl-1-hydroxypropyl-ThPP + CO2 (R07599, EC 1.2.4.4). Catalysed by 2-oxoisovalerate dehydrogenase E1 component: SIO70_05340, SIO70_08970.
* 2-Methyl-1-hydroxypropyl-ThPP + Enzyme N6-(lipoyl)lysine <=> [Dihydrolipoyllysine-residue (2-methylpropanoyl)transferase] S-(2-methylpropanoyl)dihydrolipoyllysine + Thiamin diphosphate (R07600, EC 1.2.4.4). Catalysed by 2-oxoisovalerate dehydrogenase E1 component: SIO70_05340, SIO70_08970.
* (S)-3-Methyl-2-oxopentanoic acid + Thiamin diphosphate => 2-Methyl-1-hydroxybutyl-ThPP. (S)-3-Methyl-2-oxopentanoic acid + Thiamin diphosphate <=> 2-Methyl-1-hydroxybutyl-ThPP + CO2 (R07603, EC 1.2.4.4). Catalysed by 2-oxoisovalerate dehydrogenase E1 component: SIO70_05340, SIO70_08970.
* Enzyme N6-(lipoyl)lysine + 2-Methyl-1-hydroxybutyl-ThPP => [Dihydrolipoyllysine-residue (2-methylpropanoyl)transferase] S-(2-methylbutanoyl)dihydrolipoyllysine + Thiamin diphosphate. 2-Methyl-1-hydroxybutyl-ThPP + Enzyme N6-(lipoyl)lysine <=> [Dihydrolipoyllysine-residue (2-methylpropanoyl)transferase] S-(2-methylbutanoyl)dihydrolipoyllysine + Thiamin diphosphate (R07604, EC 1.2.4.4). Catalysed by 2-oxoisovalerate dehydrogenase E1 component: SIO70_05340, SIO70_08970.
* 2-Methylbut-2-enoyl-CoA => (2S,3S)-3-Hydroxy-2-methylbutanoyl-CoA. (2S,3S)-3-Hydroxy-2-methylbutanoyl-CoA <=> 2-Methylbut-2-enoyl-CoA + H2O (R04204, EC 4.2.1.17). Catalysed by enoyl-CoA hydratase: SIO70_27805.
* 2-Methylacetoacetyl-CoA => Propanoyl-CoA + Acetyl-CoA. Propanoyl-CoA + Acetyl-CoA <=> CoA + 2-Methylacetoacetyl-CoA (R00927, EC 2.3.1.16). Catalysed by acetyl-CoA acyltransferase: SIO70_32490.
* Acetyl-CoA <=> Acetoacetyl-CoA. 2 Acetyl-CoA <=> CoA + Acetoacetyl-CoA (R00238, EC 2.3.1.16, 2.3.1.9). Catalysed by acetyl-CoA C-acetyltransferase: SIO70_12340; acetyl-CoA acyltransferase: SIO70_32490.
* 2-Methylprop-2-enoyl-CoA => (S)-3-Hydroxyisobutyryl-CoA. 2-Methylprop-2-enoyl-CoA + H2O <=> (S)-3-Hydroxyisobutyryl-CoA (R04224, EC 4.2.1.17). Catalysed by enoyl-CoA hydratase: SIO70_27805.
* (S)-3-Hydroxyisobutyrate <=> (S)-Methylmalonate semialdehyde. (S)-3-Hydroxyisobutyrate + NAD+ <=> (S)-Methylmalonate semialdehyde + NADH + H+ (R05066, EC 1.1.1.31). Catalysed by 3-hydroxyisobutyrate dehydrogenase: SIO70_01775.
* (S)-Methylmalonate semialdehyde => Methylmalonate. (S)-Methylmalonate semialdehyde + NAD+ + H2O <=> Methylmalonate + NADH + H+ (R03869, EC 1.2.1.3). Catalysed by aldehyde dehydrogenase (NAD+): SIO70_01210, SIO70_03700.
* 3-Methylcrotonyl-CoA <=> 3-Hydroxyisovaleryl-CoA. 3-Hydroxyisovaleryl-CoA <=> 3-Methylcrotonyl-CoA + H2O (R04137, EC 4.2.1.17). Catalysed by enoyl-CoA hydratase: SIO70_27805.
* Acetoacetate <=> Acetoacetyl-CoA. Succinyl-CoA + Acetoacetate <=> Succinate + Acetoacetyl-CoA (R00410, EC 2.8.3.5). Catalysed by 3-oxoacid CoA-transferase subunit A: SIO70_31685; 3-oxoacid CoA-transferase subunit B: SIO70_31680.
* L-Valine <=> 3-Methyl-2-oxobutanoic acid. L-Valine + 2-Oxoglutarate <=> 3-Methyl-2-oxobutanoic acid + L-Glutamate (R01214, EC 2.6.1.42). Catalysed by branched-chain amino acid aminotransferase: SIO70_09205, SIO70_10980, SIO70_31670.
* 2-Methyl-3-oxopropanoate => Propanoyl-CoA. 2-Methyl-3-oxopropanoate + CoA + NAD+ <=> Propanoyl-CoA + CO2 + NADH + H+ (R00922, EC 1.2.1.27). Catalysed by malonate-semialdehyde dehydrogenase (acetylating) / methylmalonate-semialdehyde dehydrogenase: SIO70_13155.
* L-Isoleucine <=> (S)-3-Methyl-2-oxopentanoic acid. L-Isoleucine + 2-Oxoglutarate <=> (S)-3-Methyl-2-oxopentanoic acid + L-Glutamate (R02199, EC 2.6.1.42). Catalysed by branched-chain amino acid aminotransferase: SIO70_09205, SIO70_10980, SIO70_31670.
